A KEGG organism pathway
Organism: Mycobacterium shinjukuense (Prokaryotes > Bacteria > Actinomycetota > Mycobacterium)
Derived from the reference map by orthology, which does not show that the pathway is active here.

## Reactions
- di-trans,poly-cis-Undecaprenyl diphosphate => di-trans,poly-cis-Undecaprenyl phosphate. di-trans,poly-cis-Undecaprenyl diphosphate + H2O <=> di-trans,poly-cis-Undecaprenyl phosphate + Orthophosphate (R05627, EC 3.6.1.27). Catalysed by undecaprenyl-diphosphatase: uppP (MSHI_11320).
- UDP-N-acetyl-D-glucosamine + di-trans,poly-cis-Undecaprenyl phosphate => N-Acetyl-alpha-D-glucosaminyl-diphospho-ditrans,octacis-undecaprenol. UDP-N-acetyl-D-glucosamine + di-trans,poly-cis-Undecaprenyl phosphate <=> N-Acetyl-alpha-D-glucosaminyl-diphospho-ditrans,octacis-undecaprenol + UMP (R12859, EC 2.7.8.33). Catalysed by UDP-GlcNAc:undecaprenyl-phosphate/decaprenyl-phosphate GlcNAc-1-phosphate transferase: wecA (MSHI_05270).

This pathway is Teichoic acid biosynthesis - Mycobacterium shinjukuense.
KEGG pathway mshj00552
Class: Metabolism > Glycan biosynthesis and metabolism
